EMBL GEMs Rosenbergiella nectarea 8N4: Arginine and proline metabolism
Organism: Rosenbergiella nectarea 8N4
30 reactions and 28 genes.
The model file names no subsystems; reactions are grouped by the subsystem or pathway that their identifiers have in BiGG, VMH, KEGG or MetaCyc, so a group may be only a fragment of its pathway.

reaction | equation | compartment | EC | gene rule | PMID
ACODA: Acetylornithine deacetylase | N2-Acetyl-L-ornithine + H2O → Acetate + Ornithine | cytosol | 3.5.1.16 | WP_092677075.1 | -
OCBT: Ornithine carbamoyltransferase | Carbamoyl phosphate + Ornithine ⇌ L-Citrulline + H+ + Phosphate | cytosol | 2.1.3.3 | WP_092671319.1 | -
ARGSS: Argininosuccinate synthase | L-Aspartate + ATP + L-Citrulline → AMP + N(omega)-(L-Arginino)succinate + H+ + Diphosphate | cytosol | 6.3.4.5 | WP_092677080.1 or WP_092677082.1 | -
ARGSL: Argininosuccinate lyase | N(omega)-(L-Arginino)succinate ⇌ L-Arginine + Fumarate | cytosol | 4.3.2.1 | WP_092677082.1 | -
ARGDC: Arginine decarboxylase | L-Arginine + H+ → Agmatine + CO2 | cytosol | 4.1.1.19 | WP_092673272.1 or WP_092678170.1 | -
AGMT: Agmatinase | Agmatine + H2O → Putrescine + Urea | cytosol | 3.5.3.11 | WP_092673275.1 | -
PTRCTA: Putrescine Transaminase | 2-Oxoglutarate + Putrescine → 4-Aminobutanal + L-Glutamate | cytosol | 2.6.1.82 | WP_092671772.1 | -
ABUTD: Aminobutyraldehyde dehydrogenase | 4-Aminobutanal + H2O + NAD+ → 4-Aminobutanoate + 2 H+ + NADH | cytosol | 1.2.1.3 | WP_092676221.1 | -
ABTA: 4-aminobutyrate transaminase | 4-Aminobutanoate + 2-Oxoglutarate → L-Glutamate + Succinic semialdehyde | cytosol | 2.6.1.19 | WP_092671906.1 | -
ACGS: N-acetylglutamate synthase | Acetyl-CoA + L-Glutamate → N-Acetyl-L-glutamate + CoA + H+ | cytosol | 2.3.1.1 | WP_092678183.1 | -
ACGK: Acetylglutamate kinase | N-Acetyl-L-glutamate + ATP → N-Acetyl-L-glutamyl 5-phosphate + ADP | cytosol | 2.7.2.8 | WP_092677078.1 | -
AGPR: N-acetyl-g-glutamyl-phosphate reductase | N-Acetyl-L-glutamate 5-semialdehyde + NADP+ + Phosphate ⇌ N-Acetyl-L-glutamyl 5-phosphate + H+ + NADPH | cytosol | 1.2.1.38 | WP_092677077.1 | -
ACOTA: Acetylornithine transaminase | N2-Acetyl-L-ornithine + 2-Oxoglutarate ⇌ N-Acetyl-L-glutamate 5-semialdehyde + L-Glutamate | cytosol | 2.6.1.11 | WP_092677150.1 | -
NACODA: N-acetylornithine deacetylase | N-Acetyl-L-glutamate 5-semialdehyde + H2O → Acetate + L-Glutamate 5-semialdehyde | cytosol | - | WP_092677075.1 | -
G5SADs: L-glutamate 5-semialdehyde dehydratase (spontaneous) | L-Glutamate 5-semialdehyde → 1-Pyrroline-5-carboxylate + H+ + H2O | cytosol | - | none (spontaneous) | -
P5CD: 1-pyrroline-5-carboxylate dehydrogenase | 1-Pyrroline-5-carboxylate + 2 H2O + NAD+ → L-Glutamate + H+ + NADH | cytosol | 1.5.1.12 | WP_092675038.1 | -
GLU5K: Glutamate 5-kinase | ATP + L-Glutamate → ADP + L-Glutamate 5-phosphate | cytosol | 2.7.2.11 | WP_092678246.1 | -
G5SD: Glutamate-5-semialdehyde dehydrogenase | L-Glutamate 5-phosphate + H+ + NADPH → L-Glutamate 5-semialdehyde + NADP+ + Phosphate | cytosol | 1.2.1.41 | WP_092678248.1 | -
P5CR: Pyrroline-5-carboxylate reductase | 1-Pyrroline-5-carboxylate + 2 H+ + NADPH → NADP+ + L-Proline | cytosol | 1.5.1.2 | WP_092675668.1 | -
PROD2: Proline dehydrogenase | FAD + L-Proline → 1-Pyrroline-5-carboxylate + FADH2 + H+ | cytosol | 1.5.99.8 | WP_092675038.1 | -
SSALx: Succinate-semialdehyde dehydrogenase (NAD) | H2O + NAD+ + Succinic semialdehyde → 2 H+ + NADH + Succinate | cytosol | 1.2.1.24 | WP_092671900.1 | -
SSALy: Succinate-semialdehyde dehydrogenase (NADP) | H2O + NADP+ + Succinic semialdehyde → 2 H+ + NADPH + Succinate | cytosol | 1.2.1.79 | WP_092671900.1 or WP_092673726.1 | -
SPMS: Spermidine synthase | S-Adenosylmethioninamine + Putrescine → 5-Methylthioadenosine + H+ + Spermidine | cytosol | 2.5.1.16 | - | -
MTAN: Methylthioadenosine nucleosidase | 5-Methylthioadenosine + H2O → 5-Methylthio-D-ribose + Adenine | cytosol | 3.2.2.9 | WP_092672286.1 | -
ORNCD: Ornithine cyclodeaminase | Ornithine → Ammonium + L-Proline | cytosol | 4.3.1.12 | WP_092670980.1 | -
ORNTA: Ornithine transaminase | 2-Oxoglutarate + Ornithine → L-Glutamate + L-Glutamate 5-semialdehyde | cytosol | 2.6.1.13 | WP_092671772.1 | -
ADMDC: Adenosylmethionine decarboxylase | S-Adenosyl-L-methionine + H+ → S-Adenosylmethioninamine + CO2 | cytosol | 4.1.1.50 | - | -
AMPTASEPG: Aminopeptidase (pro-gly) | H2O + L-Prolinylglycine → Glycine + L-Proline | cytosol | - | WP_092671343.1 or WP_092674692.1 or WP_092676307.1 or WP_092678243.1 | -
ARGDCpp: Arginine decarboxylase | L-Arginine + H+ → Agmatine + CO2 | periplasm | 4.1.1.19 | WP_092673272.1 | -
CBPS: Carbamoyl-phosphate synthase (glutamine-hydrolysing) | 2 ATP + L-Glutamine + H2O + Bicarbonate → 2 ADP + Carbamoyl phosphate + L-Glutamate + 2 H+ + Phosphate | cytosol | 6.3.5.5 | WP_092672012.1 or WP_092672015.1 or (WP_092672012.1 and WP_092672015.1) | -

Genes: WP_092671906.1, WP_092676221.1, WP_092677078.1, WP_092678183.1, WP_092677075.1, WP_092677150.1, WP_092673275.1, WP_092677077.1, WP_092671343.1, WP_092674692.1, WP_092676307.1, WP_092678243.1, WP_092673272.1, WP_092678170.1, WP_092677082.1, WP_092677080.1, WP_092672012.1, WP_092672015.1, WP_092678248.1, WP_092678246.1, WP_092672286.1, WP_092671319.1, WP_092670980.1, WP_092671772.1, WP_092675038.1, WP_092675668.1, WP_092671900.1, WP_092673726.1